Peptidoglycan recycling in Azospirillum doebereinerae

Class: Cell wall biogenesis. Proteins placed by automatic annotation (unreviewed entries).

Member: anhydro-N-acetylmuramic acid kinase (EC 2.7.1.170). Genes: anmK (EJ913_03920, A0A433JEC0)
  1,6-anhydro-N-acetyl-beta-muramate + ATP + H2O = N-acetyl-D-muramate 6-phosphate + ADP + H(+) [RHEA:24952]
